Organism: Capsella grandiflora
Source: PlantRegMap (part 2 of 3)
Method: promoter scan with the factor's binding motif, no further support

Genes with the motif in their promoter, continued:
Cagra.1085s0072, Cagra.1085s0074, Cagra.1085s0075, Cagra.1085s0081, Cagra.10875s0001, Cagra.10917s0002, Cagra.1091s0001, Cagra.10922s0001, Cagra.10957s0002, Cagra.1097s0004, Cagra.1097s0005, Cagra.11000s0002, Cagra.1100s0006, Cagra.11017s0002, Cagra.1103s0007, Cagra.11075s0001, Cagra.1110s0003, Cagra.1110s0007, Cagra.1110s0008, Cagra.1110s0009, Cagra.1110s0010, Cagra.1111s0006, Cagra.1111s0009, Cagra.1111s0018, Cagra.1111s0019,
Cagra.1111s0026, Cagra.1111s0030, Cagra.1111s0033, Cagra.1111s0036, Cagra.11146s0001, Cagra.11199s0001, Cagra.11220s0006, Cagra.11220s0010, Cagra.1125s0001, Cagra.1125s0010, Cagra.1125s0011, Cagra.1125s0012, Cagra.1125s0016, Cagra.1125s0018, Cagra.1125s0022, Cagra.11292s0001, Cagra.11298s0002, Cagra.11298s0003, Cagra.11305s0001, Cagra.11315s0005, Cagra.1131s0002, Cagra.1131s0003, Cagra.1131s0004, Cagra.1131s0011, Cagra.1131s0015,
Cagra.1131s0019, Cagra.1131s0024, Cagra.1131s0027, Cagra.11327s0005, Cagra.1136s0001, Cagra.1136s0004, Cagra.1136s0006, Cagra.1136s0007, Cagra.1136s0009, Cagra.1136s0010, Cagra.1136s0015, Cagra.11390s0001, Cagra.11446s0002, Cagra.11446s0003, Cagra.11458s0001, Cagra.1148s0004, Cagra.1148s0007, Cagra.1148s0009, Cagra.1148s0012, Cagra.1148s0013, Cagra.1148s0021, Cagra.11502s0004, Cagra.1150s0002, Cagra.1150s0005, Cagra.1150s0007,
Cagra.1150s0008, Cagra.1150s0009, Cagra.1150s0013, Cagra.1150s0016, Cagra.1150s0020, Cagra.1150s0022, Cagra.1150s0024, Cagra.11546s0003, Cagra.11546s0012, Cagra.1157s0009, Cagra.1157s0015, Cagra.1157s0017, Cagra.1157s0018, Cagra.1157s0019, Cagra.1157s0022, Cagra.1157s0023, Cagra.1157s0025, Cagra.1157s0028, Cagra.1157s0031, Cagra.11583s0002, Cagra.1158s0006, Cagra.11598s0003, Cagra.11739s0001, Cagra.11786s0006, Cagra.1179s0002,
Cagra.1183s0005, Cagra.1183s0008, Cagra.11896s0001, Cagra.1189s0002, Cagra.1189s0003, Cagra.1189s0007, Cagra.1189s0012, Cagra.1189s0016, Cagra.1189s0019, Cagra.1189s0022, Cagra.1189s0024, Cagra.1189s0031, Cagra.1189s0037, Cagra.1189s0038, Cagra.1189s0048, Cagra.1189s0049, Cagra.1189s0063, Cagra.11928s0003, Cagra.1192s0001, Cagra.1194s0006, Cagra.1194s0007, Cagra.1194s0019, Cagra.1194s0021, Cagra.1194s0022, Cagra.1194s0026,
Cagra.1194s0029, Cagra.1194s0032, Cagra.1194s0033, Cagra.1194s0043, Cagra.1194s0051, Cagra.1194s0052, Cagra.1194s0061, Cagra.1194s0068, Cagra.1194s0069, Cagra.1194s0070, Cagra.1195s0005, Cagra.1195s0014, Cagra.1195s0018, Cagra.1195s0023, Cagra.11974s0002, Cagra.1202s0009, Cagra.12046s0001, Cagra.12068s0002, Cagra.1206s0002, Cagra.12076s0009, Cagra.12076s0013, Cagra.12076s0014, Cagra.1209s0005, Cagra.1209s0006, Cagra.1209s0008,
Cagra.1209s0011, Cagra.12113s0009, Cagra.12113s0010, Cagra.12117s0002, Cagra.12117s0010, Cagra.1211s0001, Cagra.1211s0006, Cagra.1211s0007, Cagra.1211s0008, Cagra.1211s0009, Cagra.1211s0018, Cagra.12145s0001, Cagra.1216s0007, Cagra.1216s0008, Cagra.1216s0010, Cagra.1216s0015, Cagra.1220s0002, Cagra.1220s0004, Cagra.1220s0008, Cagra.12252s0001, Cagra.1225s0003, Cagra.1225s0005, Cagra.1225s0009, Cagra.1225s0011, Cagra.1225s0012,
Cagra.1225s0014, Cagra.1225s0015, Cagra.1225s0016, Cagra.1225s0018, Cagra.1225s0022, Cagra.1225s0027, Cagra.1225s0030, Cagra.1225s0043, Cagra.1225s0046, Cagra.1225s0062, Cagra.1225s0063, Cagra.1225s0064, Cagra.1225s0069, Cagra.1225s0071, Cagra.1225s0092, Cagra.1225s0093, Cagra.1225s0100, Cagra.1225s0101, Cagra.1225s0103, Cagra.1225s0104, Cagra.1225s0108, Cagra.1225s0115, Cagra.1225s0116, Cagra.1225s0117, Cagra.1225s0126,
Cagra.1225s0127, Cagra.1225s0128, Cagra.1226s0011, Cagra.1226s0023, Cagra.1226s0025, Cagra.1226s0026, Cagra.1226s0034, Cagra.1226s0038, Cagra.1226s0039, Cagra.1226s0052, Cagra.1226s0063, Cagra.1226s0064, Cagra.1226s0067, Cagra.1226s0070, Cagra.1226s0071, Cagra.1226s0085, Cagra.1226s0090, Cagra.1226s0102, Cagra.1226s0104, Cagra.1226s0106, Cagra.1232s0003, Cagra.1232s0006, Cagra.1232s0010, Cagra.1232s0015, Cagra.1232s0018,
Cagra.1232s0023, Cagra.1232s0025, Cagra.12385s0002, Cagra.12385s0008, Cagra.12385s0010, Cagra.12385s0014, Cagra.12393s0001, Cagra.12398s0011, Cagra.12428s0002, Cagra.12428s0010, Cagra.12428s0014, Cagra.12428s0015, Cagra.12438s0004, Cagra.12450s0003, Cagra.1246s0002, Cagra.12495s0001, Cagra.1249s0010, Cagra.1249s0011, Cagra.12501s0001, Cagra.12501s0002, Cagra.12501s0003, Cagra.12516s0001, Cagra.12556s0001, Cagra.1255s0001, Cagra.1255s0003,
Cagra.1255s0007, Cagra.12562s0005, Cagra.12576s0001, Cagra.12576s0002, Cagra.12588s0001, Cagra.12591s0001, Cagra.1261s0004, Cagra.1261s0005, Cagra.1261s0006, Cagra.1261s0007, Cagra.1261s0008, Cagra.1261s0009, Cagra.1261s0010, Cagra.1261s0012, Cagra.1261s0014, Cagra.1261s0019, Cagra.1261s0021, Cagra.1261s0023, Cagra.1261s0025, Cagra.1261s0028, Cagra.1262s0001, Cagra.1262s0027, Cagra.1262s0033, Cagra.1262s0034, Cagra.1262s0037,
Cagra.1262s0038, Cagra.12637s0002, Cagra.1264s0002, Cagra.1264s0009, Cagra.1264s0013, Cagra.12686s0004, Cagra.1268s0008, Cagra.1268s0009, Cagra.1268s0010, Cagra.1268s0012, Cagra.1268s0020, Cagra.1268s0025, Cagra.1268s0035, Cagra.1268s0038, Cagra.1268s0042, Cagra.1268s0045, Cagra.1268s0047, Cagra.1268s0048, Cagra.1268s0051, Cagra.1268s0054, Cagra.12696s0004, Cagra.12798s0001, Cagra.1279s0001, Cagra.12804s0004, Cagra.12804s0005,
Cagra.12986s0002, Cagra.1300s0003, Cagra.1300s0007, Cagra.1300s0010, Cagra.1300s0011, Cagra.1301s0011, Cagra.13025s0008, Cagra.13056s0001, Cagra.13056s0005, Cagra.13056s0006, Cagra.13056s0007, Cagra.13056s0009, Cagra.13056s0010, Cagra.1305s0001, Cagra.1305s0012, Cagra.1305s0015, Cagra.1305s0022, Cagra.1305s0023, Cagra.1305s0029, Cagra.1305s0030, Cagra.1305s0032, Cagra.1305s0033, Cagra.13073s0001, Cagra.13073s0002, Cagra.1310s0014,
Cagra.1317s0005, Cagra.1317s0007, Cagra.1317s0009, Cagra.1317s0012, Cagra.1317s0013, Cagra.1317s0014, Cagra.1317s0024, Cagra.1317s0028, Cagra.1317s0037, Cagra.1317s0038, Cagra.1317s0042, Cagra.1317s0043, Cagra.1317s0046, Cagra.1317s0055, Cagra.1317s0056, Cagra.1317s0057, Cagra.1317s0058, Cagra.1317s0059, Cagra.1317s0066, Cagra.1317s0083, Cagra.1317s0084, Cagra.1329s0007, Cagra.1329s0013, Cagra.13316s0004, Cagra.13359s0002,
Cagra.13365s0003, Cagra.1336s0012, Cagra.1336s0013, Cagra.1336s0016, Cagra.1336s0017, Cagra.13389s0006, Cagra.13389s0007, Cagra.13389s0012, Cagra.13389s0013, Cagra.13406s0003, Cagra.13406s0004, Cagra.13424s0004, Cagra.13424s0005, Cagra.13424s0011, Cagra.13458s0001, Cagra.13574s0002, Cagra.13578s0002, Cagra.13578s0003, Cagra.1360s0004, Cagra.13611s0002, Cagra.13611s0003, Cagra.1361s0004, Cagra.1361s0015, Cagra.1361s0018, Cagra.1361s0026,
Cagra.1361s0027, Cagra.1361s0029, Cagra.1361s0037, Cagra.1361s0038, Cagra.1361s0049, Cagra.1361s0050, Cagra.1361s0056, Cagra.1361s0058, Cagra.1361s0059, Cagra.1361s0064, Cagra.1361s0065, Cagra.1361s0071, Cagra.1364s0002, Cagra.1364s0005, Cagra.1364s0010, Cagra.1365s0008, Cagra.1365s0020, Cagra.1365s0022, Cagra.1365s0028, Cagra.1365s0029, Cagra.1365s0036, Cagra.1365s0042, Cagra.1365s0043, Cagra.1365s0051, Cagra.1365s0052,
Cagra.1365s0053, Cagra.1365s0069, Cagra.1365s0070, Cagra.1365s0076, Cagra.1365s0090, Cagra.1365s0098, Cagra.1365s0099, Cagra.1365s0109, Cagra.1365s0113, Cagra.1365s0115, Cagra.1365s0117, Cagra.1365s0118, Cagra.1365s0120, Cagra.1365s0126, Cagra.1372s0002, Cagra.1372s0004, Cagra.1372s0006, Cagra.1372s0007, Cagra.1372s0011, Cagra.1372s0015, Cagra.1372s0016, Cagra.1372s0022, Cagra.1372s0035, Cagra.13768s0011, Cagra.13768s0012,
Cagra.13768s0014, Cagra.13768s0015, Cagra.1378s0002, Cagra.1378s0004, Cagra.1378s0007, Cagra.1378s0008, Cagra.1383s0001, Cagra.1383s0002, Cagra.1383s0007, Cagra.1383s0010, Cagra.1383s0013, Cagra.1383s0022, Cagra.1383s0023, Cagra.1383s0024, Cagra.1383s0031, Cagra.1383s0033, Cagra.1383s0034, Cagra.1383s0036, Cagra.1383s0042, Cagra.1383s0043, Cagra.1383s0045, Cagra.1383s0046, Cagra.1383s0054, Cagra.1383s0059, Cagra.1383s0061,
Cagra.1383s0063, Cagra.1383s0066, Cagra.1383s0070, Cagra.1383s0071, Cagra.1383s0077, Cagra.1383s0078, Cagra.1383s0085, Cagra.13847s0002, Cagra.1390s0002, Cagra.1390s0014, Cagra.1390s0016, Cagra.1390s0017, Cagra.1390s0019, Cagra.1390s0020, Cagra.1390s0022, Cagra.1390s0025, Cagra.1390s0028, Cagra.1390s0029, Cagra.1390s0035, Cagra.1390s0036, Cagra.13923s0002, Cagra.13923s0007, Cagra.1393s0004, Cagra.1393s0006, Cagra.1398s0005,
Cagra.1398s0009, Cagra.1398s0010, Cagra.1398s0020, Cagra.1398s0045, Cagra.1398s0047, Cagra.1399s0007, Cagra.1399s0008, Cagra.14002s0003, Cagra.14002s0009, Cagra.14069s0002, Cagra.1415s0001, Cagra.1415s0002, Cagra.1415s0006, Cagra.1415s0010, Cagra.1415s0011, Cagra.1424s0007, Cagra.1427s0010, Cagra.14283s0001, Cagra.1429s0005, Cagra.14303s0003, Cagra.1433s0006, Cagra.1433s0007, Cagra.1433s0008, Cagra.14341s0001, Cagra.14373s0001,
Cagra.14373s0002, Cagra.1443s0001, Cagra.1443s0002, Cagra.1443s0003, Cagra.1443s0008, Cagra.1443s0010, Cagra.1443s0012, Cagra.1443s0013, Cagra.1443s0019, Cagra.14503s0007, Cagra.14503s0010, Cagra.1451s0003, Cagra.1451s0012, Cagra.1451s0018, Cagra.1456s0003, Cagra.14571s0008, Cagra.1460s0001, Cagra.1460s0003, Cagra.14711s0001, Cagra.1472s0002, Cagra.1472s0003, Cagra.1472s0006, Cagra.1472s0007, Cagra.1472s0009, Cagra.1472s0010,
Cagra.1472s0011, Cagra.1472s0018, Cagra.14740s0001, Cagra.1475s0001, Cagra.1475s0003, Cagra.14794s0003, Cagra.14794s0004, Cagra.1483s0001, Cagra.14900s0004, Cagra.1491s0004, Cagra.14921s0002, Cagra.14923s0001, Cagra.14972s0002, Cagra.14976s0001, Cagra.14982s0003, Cagra.14982s0007, Cagra.14988s0001, Cagra.15018s0003, Cagra.15036s0002, Cagra.15036s0006, Cagra.15036s0007, Cagra.15036s0009, Cagra.15036s0010, Cagra.15036s0011, Cagra.15036s0018,
Cagra.15036s0025, Cagra.15036s0034, Cagra.15036s0042, Cagra.15036s0043, Cagra.15036s0044, Cagra.15036s0046, Cagra.15036s0052, Cagra.15036s0059, Cagra.15036s0065, Cagra.15046s0002, Cagra.1504s0013, Cagra.1504s0019, Cagra.1504s0022, Cagra.1504s0023, Cagra.1504s0026, Cagra.1504s0029, Cagra.1504s0035, Cagra.1504s0037, Cagra.1504s0040, Cagra.1504s0042, Cagra.1504s0043, Cagra.1504s0062, Cagra.1504s0063, Cagra.1504s0064, Cagra.1504s0070,
Cagra.1508s0009, Cagra.1508s0011, Cagra.1508s0013, Cagra.1508s0017, Cagra.1508s0034, Cagra.1508s0035, Cagra.1508s0041, Cagra.1508s0050, Cagra.1508s0053, Cagra.1508s0054, Cagra.1508s0057, Cagra.1508s0058, Cagra.1508s0061, Cagra.1508s0063, Cagra.1508s0064, Cagra.1508s0072, Cagra.1508s0076, Cagra.1508s0082, Cagra.1508s0086, Cagra.1508s0093, Cagra.1508s0097, Cagra.1508s0117, Cagra.1508s0119, Cagra.1508s0129, Cagra.1508s0139,
Cagra.1508s0140, Cagra.1508s0141, Cagra.1508s0144, Cagra.1508s0146, Cagra.1508s0147, Cagra.1508s0150, Cagra.1508s0156, Cagra.1508s0162, Cagra.1508s0163, Cagra.1508s0164, Cagra.1508s0167, Cagra.1508s0170, Cagra.1508s0172, Cagra.1508s0175, Cagra.1511s0002, Cagra.1511s0005, Cagra.15150s0006, Cagra.1517s0009, Cagra.1517s0018, Cagra.1517s0020, Cagra.1517s0024, Cagra.1517s0025, Cagra.1517s0026, Cagra.15225s0006, Cagra.15232s0001,
Cagra.15243s0002, Cagra.15243s0004, Cagra.1533s0001, Cagra.1533s0005, Cagra.1535s0001, Cagra.1535s0003, Cagra.1535s0007, Cagra.1535s0008, Cagra.1535s0009, Cagra.1535s0015, Cagra.1535s0018, Cagra.1535s0019, Cagra.15365s0001, Cagra.15365s0002, Cagra.1536s0004, Cagra.1536s0008, Cagra.1549s0004, Cagra.1549s0007, Cagra.1554s0001, Cagra.1561s0002, Cagra.1561s0015, Cagra.1561s0030, Cagra.1561s0034, Cagra.1561s0036, Cagra.1561s0045,
Cagra.1561s0049, Cagra.1561s0059, Cagra.1561s0063, Cagra.1561s0065, Cagra.1562s0004, Cagra.1562s0008, Cagra.1562s0009, Cagra.1562s0010, Cagra.1562s0011, Cagra.1562s0020, Cagra.1562s0021, Cagra.1562s0029, Cagra.1562s0039, Cagra.15650s0001, Cagra.1569s0009, Cagra.1569s0010, Cagra.1569s0014, Cagra.1569s0018, Cagra.1569s0021, Cagra.1569s0022, Cagra.15822s0001, Cagra.15822s0002, Cagra.15822s0007, Cagra.1582s0001, Cagra.1582s0006,
Cagra.1582s0012, Cagra.1582s0024, Cagra.15955s0001, Cagra.15959s0001, Cagra.1595s0003, Cagra.1595s0006, Cagra.1595s0013, Cagra.1595s0014, Cagra.1595s0015, Cagra.1595s0025, Cagra.1595s0029, Cagra.15970s0001, Cagra.1597s0001, Cagra.1597s0004, Cagra.1597s0005, Cagra.1597s0006, Cagra.1597s0008, Cagra.1597s0010, Cagra.1597s0011, Cagra.1597s0012, Cagra.1597s0020, Cagra.15997s0001, Cagra.16014s0001, Cagra.16070s0002, Cagra.16070s0003,
Cagra.16070s0004, Cagra.16111s0004, Cagra.16111s0005, Cagra.16111s0006, Cagra.16111s0007, Cagra.16111s0008, Cagra.16136s0003, Cagra.1613s0002, Cagra.1613s0006, Cagra.1613s0009, Cagra.16178s0001, Cagra.1618s0001, Cagra.1618s0013, Cagra.1618s0016, Cagra.16199s0001, Cagra.1619s0001, Cagra.1619s0006, Cagra.1619s0010, Cagra.1626s0001, Cagra.1626s0015, Cagra.1626s0016, Cagra.1626s0019, Cagra.1626s0021, Cagra.1626s0028, Cagra.1626s0036,
Cagra.1626s0038, Cagra.1626s0039, Cagra.1626s0055, Cagra.1629s0007, Cagra.1629s0008, Cagra.1629s0018, Cagra.1629s0019, Cagra.1629s0024, Cagra.1629s0036, Cagra.1629s0037, Cagra.1629s0056, Cagra.1629s0074, Cagra.1629s0075, Cagra.1629s0082, Cagra.1629s0084, Cagra.1629s0088, Cagra.1629s0093, Cagra.16319s0005, Cagra.1632s0002, Cagra.1632s0010, Cagra.1632s0016, Cagra.1632s0017, Cagra.1632s0018, Cagra.1632s0020, Cagra.1632s0022,
Cagra.1632s0024, Cagra.1636s0003, Cagra.1636s0006, Cagra.1636s0008, Cagra.1636s0013, Cagra.1637s0001, Cagra.1637s0005, Cagra.1637s0008, Cagra.1637s0009, Cagra.1637s0014, Cagra.1637s0015, Cagra.1642s0010, Cagra.1642s0011, Cagra.1642s0012, Cagra.1642s0013, Cagra.1642s0015, Cagra.1642s0022, Cagra.1642s0037, Cagra.1642s0041, Cagra.1642s0049, Cagra.1642s0055, Cagra.1642s0056, Cagra.1642s0057, Cagra.1642s0061, Cagra.1642s0062,
Cagra.1642s0072, Cagra.1642s0073, Cagra.1642s0075, Cagra.1642s0083, Cagra.1642s0088, Cagra.1642s0089, Cagra.1642s0092, Cagra.1642s0093, Cagra.1642s0098, Cagra.1642s0099, Cagra.1642s0103, Cagra.1642s0104, Cagra.1642s0108, Cagra.16435s0003, Cagra.16435s0004, Cagra.16435s0008, Cagra.16435s0023, Cagra.1655s0001, Cagra.1655s0007, Cagra.1655s0012, Cagra.1655s0026, Cagra.1655s0028, Cagra.1655s0030, Cagra.1655s0052, Cagra.1655s0053,
Cagra.1655s0055, Cagra.1655s0064, Cagra.1655s0065, Cagra.1657s0001, Cagra.1657s0002, Cagra.16581s0001, Cagra.1658s0001, Cagra.1658s0005, Cagra.1658s0011, Cagra.1659s0001, Cagra.1659s0017, Cagra.16630s0007, Cagra.16630s0008, Cagra.16630s0010, Cagra.16630s0011, Cagra.1663s0001, Cagra.16662s0003, Cagra.16701s0001, Cagra.1670s0002, Cagra.1670s0007, Cagra.1670s0016, Cagra.1671s0007, Cagra.1671s0008, Cagra.1671s0010, Cagra.1671s0012,
Cagra.1671s0013, Cagra.1671s0016, Cagra.1671s0023, Cagra.1671s0029, Cagra.1671s0041, Cagra.1671s0045, Cagra.1671s0046, Cagra.1671s0048, Cagra.1671s0050, Cagra.1671s0053, Cagra.1671s0054, Cagra.1671s0056, Cagra.1671s0061, Cagra.1671s0063, Cagra.1671s0067, Cagra.1671s0074, Cagra.1671s0076, Cagra.1671s0080, Cagra.1671s0085, Cagra.1671s0087, Cagra.1671s0092, Cagra.1671s0095, Cagra.1671s0096, Cagra.1671s0099, Cagra.1671s0110,
Cagra.1671s0114, Cagra.1671s0118, Cagra.1671s0119, Cagra.1671s0120, Cagra.1671s0123, Cagra.1671s0125, Cagra.1671s0131, Cagra.1671s0134, Cagra.1671s0136, Cagra.1671s0141, Cagra.1671s0154, Cagra.1671s0155, Cagra.1671s0156, Cagra.1671s0159, Cagra.1671s0165, Cagra.1671s0166, Cagra.1671s0174, Cagra.1671s0175, Cagra.1671s0176, Cagra.1671s0180, Cagra.1671s0181, Cagra.1671s0187, Cagra.1671s0192, Cagra.1671s0211, Cagra.1671s0212,
Cagra.1671s0229, Cagra.1671s0234, Cagra.1671s0235, Cagra.1671s0237, Cagra.1671s0241, Cagra.1671s0245, Cagra.1671s0246, Cagra.1671s0249, Cagra.1671s0255, Cagra.1671s0263, Cagra.1671s0265, Cagra.1671s0269, Cagra.1671s0271, Cagra.1671s0272, Cagra.1671s0282, Cagra.1671s0285, Cagra.1671s0287, Cagra.1671s0294, Cagra.1671s0298, Cagra.1671s0305, Cagra.1671s0306, Cagra.1671s0312, Cagra.1671s0321, Cagra.1671s0323, Cagra.1671s0324,
Cagra.1671s0325, Cagra.1671s0327, Cagra.1671s0332, Cagra.1671s0333, Cagra.1671s0342, Cagra.1671s0344, Cagra.1671s0359, Cagra.1671s0367, Cagra.1671s0372, Cagra.1671s0374, Cagra.1671s0377, Cagra.1671s0379, Cagra.1671s0384, Cagra.1671s0388, Cagra.1671s0394, Cagra.1671s0400, Cagra.1671s0401, Cagra.1671s0402, Cagra.1671s0407, Cagra.1674s0003, Cagra.16763s0001, Cagra.16763s0004, Cagra.16771s0001, Cagra.16771s0004, Cagra.16778s0001,
Cagra.16778s0003, Cagra.16785s0001, Cagra.1681s0013, Cagra.1681s0021, Cagra.1681s0022, Cagra.1681s0023, Cagra.1681s0026, Cagra.1681s0027, Cagra.1681s0029, Cagra.1681s0030, Cagra.1681s0032, Cagra.1681s0038, Cagra.1681s0044, Cagra.1681s0045, Cagra.1681s0046, Cagra.1681s0048, Cagra.1681s0051, Cagra.1681s0057, Cagra.1681s0058, Cagra.1688s0001, Cagra.16896s0001, Cagra.16943s0005, Cagra.1695s0003, Cagra.1695s0004, Cagra.1695s0010,
Cagra.1695s0012, Cagra.1695s0017, Cagra.1695s0018, Cagra.1695s0019, Cagra.1695s0021, Cagra.1695s0022, Cagra.1695s0025, Cagra.1696s0002, Cagra.1696s0005, Cagra.1696s0017, Cagra.1696s0025, Cagra.1696s0030, Cagra.1696s0033, Cagra.1696s0046, Cagra.1696s0051, Cagra.1704s0001, Cagra.1704s0003, Cagra.1707s0004, Cagra.1707s0005, Cagra.1707s0008, Cagra.1707s0011, Cagra.17108s0002, Cagra.1714s0002, Cagra.1714s0005, Cagra.17167s0001,
Cagra.17175s0001, Cagra.17175s0002, Cagra.1718s0011, Cagra.1718s0016, Cagra.1718s0018, Cagra.1718s0020, Cagra.1725s0002, Cagra.1725s0010, Cagra.1725s0014, Cagra.1725s0015, Cagra.1725s0016, Cagra.1725s0017, Cagra.1725s0018, Cagra.1725s0019, Cagra.1725s0023, Cagra.1725s0024, Cagra.1725s0025, Cagra.1725s0034, Cagra.1725s0038, Cagra.1725s0039, Cagra.1725s0040, Cagra.1725s0044, Cagra.1725s0046, Cagra.1725s0047, Cagra.1725s0049,
Cagra.1725s0050, Cagra.1725s0053, Cagra.1725s0056, Cagra.1725s0063, Cagra.1725s0076, Cagra.1725s0080, Cagra.1725s0082, Cagra.1725s0083, Cagra.1725s0085, Cagra.1725s0088, Cagra.1725s0090, Cagra.1725s0094, Cagra.1725s0096, Cagra.1725s0099, Cagra.1725s0103, Cagra.1725s0105, Cagra.1725s0113, Cagra.1725s0116, Cagra.1725s0127, Cagra.1725s0130, Cagra.1725s0133, Cagra.1725s0135, Cagra.1725s0137, Cagra.1725s0138, Cagra.1725s0139,
Cagra.1725s0140, Cagra.17308s0002, Cagra.17308s0005, Cagra.17309s0001, Cagra.1730s0002, Cagra.1735s0001, Cagra.1735s0002, Cagra.1742s0013, Cagra.1742s0016, Cagra.1742s0017, Cagra.1742s0018, Cagra.1742s0020, Cagra.1742s0024, Cagra.1742s0038, Cagra.1742s0042, Cagra.1742s0043, Cagra.1742s0051, Cagra.1744s0002, Cagra.1744s0003, Cagra.1744s0005, Cagra.1744s0007, Cagra.1744s0013, Cagra.1744s0024, Cagra.1757s0003, Cagra.1757s0005,
Cagra.1757s0007, Cagra.1757s0011, Cagra.1757s0019, Cagra.1761s0002, Cagra.1761s0007, Cagra.17706s0002, Cagra.1772s0003, Cagra.1772s0014, Cagra.1772s0015, Cagra.1772s0024, Cagra.1777s0002, Cagra.1777s0003, Cagra.1777s0005, Cagra.1777s0011, Cagra.1777s0018, Cagra.1777s0025, Cagra.1777s0027, Cagra.1777s0028, Cagra.1777s0029, Cagra.1777s0030, Cagra.1777s0040, Cagra.1777s0041, Cagra.1777s0043, Cagra.17828s0001, Cagra.17854s0002,
Cagra.1787s0006, Cagra.17899s0002, Cagra.17899s0003, Cagra.17899s0004, Cagra.17927s0002, Cagra.17927s0004, Cagra.1796s0004, Cagra.1796s0007, Cagra.1797s0001, Cagra.18080s0002, Cagra.18121s0002, Cagra.18121s0003, Cagra.18121s0008, Cagra.18121s0011, Cagra.1822s0022, Cagra.1822s0024, Cagra.1822s0025, Cagra.1822s0026, Cagra.1822s0027, Cagra.1822s0030, Cagra.1822s0035, Cagra.1822s0040, Cagra.1822s0047, Cagra.1822s0050, Cagra.1822s0052,
Cagra.1822s0053, Cagra.1822s0055, Cagra.1822s0056, Cagra.1822s0057, Cagra.1822s0058, Cagra.1822s0060, Cagra.1822s0064, Cagra.1822s0065, Cagra.1822s0072, Cagra.1822s0075, Cagra.1822s0078, Cagra.1822s0079, Cagra.1822s0082, Cagra.1822s0087, Cagra.1822s0092, Cagra.18315s0003, Cagra.18315s0005, Cagra.18326s0001, Cagra.18370s0001, Cagra.1838s0002, Cagra.1838s0004, Cagra.1838s0009, Cagra.1838s0013, Cagra.1838s0022, Cagra.1838s0038,
Cagra.1838s0044, Cagra.18412s0001, Cagra.1843s0001, Cagra.1843s0002, Cagra.1843s0003, Cagra.18459s0005, Cagra.1850s0010, Cagra.1850s0026, Cagra.1850s0031, Cagra.1850s0032, Cagra.1850s0038, Cagra.18574s0002, Cagra.18595s0001, Cagra.1873s0003, Cagra.1873s0005, Cagra.1873s0008, Cagra.1873s0010, Cagra.1873s0011, Cagra.1876s0001, Cagra.1876s0007, Cagra.1876s0009, Cagra.1876s0010, Cagra.1876s0011, Cagra.1884s0008, Cagra.1884s0016,
Cagra.18855s0001, Cagra.1889s0011, Cagra.1889s0015, Cagra.1889s0017, Cagra.1891s0003, Cagra.1891s0006, Cagra.1891s0011, Cagra.1891s0012, Cagra.1891s0017, Cagra.1891s0020, Cagra.1891s0030, Cagra.1905s0010, Cagra.1905s0011, Cagra.19062s0001, Cagra.19062s0002, Cagra.19062s0003, Cagra.19062s0006, Cagra.1912s0005, Cagra.1912s0013, Cagra.1914s0013, Cagra.1914s0015, Cagra.1914s0017, Cagra.1914s0018, Cagra.1914s0031, Cagra.19171s0002,
Cagra.1917s0001, Cagra.1917s0002, Cagra.1917s0003, Cagra.1917s0004, Cagra.1917s0012, Cagra.1917s0019, Cagra.1945s0008, Cagra.1945s0012, Cagra.1945s0015, Cagra.1952s0001, Cagra.1952s0003, Cagra.1952s0005, Cagra.1952s0009, Cagra.1952s0017, Cagra.1952s0020, Cagra.1952s0022, Cagra.1953s0006, Cagra.1954s0001, Cagra.1954s0008, Cagra.1954s0016, Cagra.19572s0002, Cagra.19572s0006, Cagra.1957s0007, Cagra.1957s0008, Cagra.19594s0003,
Cagra.1960s0003, Cagra.1960s0005, Cagra.1960s0006, Cagra.1960s0007, Cagra.1961s0003, Cagra.1961s0013, Cagra.1961s0014, Cagra.1961s0015, Cagra.1961s0020, Cagra.1961s0023, Cagra.1961s0024, Cagra.1961s0037, Cagra.1961s0038, Cagra.1961s0045, Cagra.1961s0051, Cagra.1961s0052, Cagra.1961s0053, Cagra.1961s0059, Cagra.1961s0066, Cagra.1961s0068, Cagra.1961s0069, Cagra.1961s0070, Cagra.1961s0076, Cagra.1961s0077, Cagra.1961s0080,
Cagra.1961s0084, Cagra.1961s0090, Cagra.1961s0103, Cagra.19628s0001, Cagra.1966s0002, Cagra.1968s0003, Cagra.1968s0007, Cagra.1968s0015, Cagra.1968s0017, Cagra.1968s0023, Cagra.1968s0024, Cagra.1968s0039, Cagra.1968s0040, Cagra.1968s0046, Cagra.1968s0048, Cagra.1968s0057, Cagra.1968s0066, Cagra.1968s0078, Cagra.1968s0082, Cagra.1968s0083, Cagra.1968s0095, Cagra.1968s0099, Cagra.1968s0101, Cagra.1968s0104, Cagra.1968s0106,
Cagra.1968s0108, Cagra.1968s0110, Cagra.1968s0114, Cagra.1968s0118, Cagra.1968s0120, Cagra.1968s0121, Cagra.1968s0124, Cagra.1968s0126, Cagra.1968s0131, Cagra.1968s0132, Cagra.1968s0135, Cagra.1968s0136, Cagra.1968s0138, Cagra.1968s0142, Cagra.1968s0152, Cagra.1972s0002, Cagra.1981s0003, Cagra.1981s0004, Cagra.1981s0008, Cagra.1981s0018, Cagra.1981s0023, Cagra.19862s0001, Cagra.1986s0003, Cagra.19899s0001, Cagra.19940s0002,
Cagra.1995s0001, Cagra.1995s0013, Cagra.2007s0007, Cagra.2007s0012, Cagra.2007s0013, Cagra.2007s0016, Cagra.2007s0017, Cagra.2007s0018, Cagra.2007s0025, Cagra.2007s0026, Cagra.2007s0046, Cagra.2007s0053, Cagra.2007s0055, Cagra.2007s0056, Cagra.20130s0002, Cagra.20176s0001, Cagra.2021s0005, Cagra.2026s0002, Cagra.2026s0011, Cagra.2026s0012, Cagra.2026s0020, Cagra.20270s0001, Cagra.20532s0001, Cagra.2064s0002, Cagra.2064s0007,
Cagra.20766s0001, Cagra.2080s0001, Cagra.20869s0001, Cagra.20869s0002, Cagra.20869s0006, Cagra.2087s0002, Cagra.20893s0002, Cagra.20893s0004, Cagra.2093s0005, Cagra.2093s0006, Cagra.2093s0008, Cagra.20943s0002, Cagra.20943s0003, Cagra.20943s0006, Cagra.2097s0002, Cagra.2097s0007, Cagra.2097s0008, Cagra.2097s0010, Cagra.2097s0015, Cagra.2097s0020, Cagra.2097s0032, Cagra.2097s0033, Cagra.2097s0035, Cagra.2098s0004, Cagra.2098s0010,
Cagra.2098s0012, Cagra.2098s0013, Cagra.2098s0014, Cagra.2098s0015, Cagra.2098s0017, Cagra.2098s0034, Cagra.2098s0038, Cagra.2098s0048, Cagra.2098s0059, Cagra.2098s0061, Cagra.2098s0062, Cagra.2098s0063, Cagra.2098s0065, Cagra.2098s0067, Cagra.2098s0074, Cagra.2098s0075, Cagra.2098s0076, Cagra.2098s0077, Cagra.2098s0080, Cagra.2098s0081, Cagra.20992s0001, Cagra.20992s0002, Cagra.20997s0002, Cagra.2104s0007, Cagra.2104s0008,
Cagra.2104s0009, Cagra.2104s0012, Cagra.2104s0014, Cagra.2104s0015, Cagra.2104s0020, Cagra.2104s0025, Cagra.2104s0031, Cagra.21079s0001, Cagra.21079s0006, Cagra.2107s0001, Cagra.2108s0001, Cagra.2108s0005, Cagra.2108s0009, Cagra.21096s0003, Cagra.2117s0002, Cagra.2117s0003, Cagra.2117s0006, Cagra.2117s0008, Cagra.2117s0009, Cagra.2117s0012, Cagra.2117s0015, Cagra.2117s0016, Cagra.2117s0023, Cagra.2117s0024, Cagra.2117s0027,
Cagra.2117s0032, Cagra.2117s0039, Cagra.2117s0043, Cagra.2117s0052, Cagra.2117s0053, Cagra.2117s0057, Cagra.2117s0058, Cagra.2117s0064, Cagra.2117s0068, Cagra.2117s0074, Cagra.2129s0011, Cagra.2129s0012, Cagra.21346s0001, Cagra.21437s0002, Cagra.2145s0002, Cagra.2145s0007, Cagra.2151s0001, Cagra.2151s0002, Cagra.2151s0005, Cagra.2151s0006, Cagra.21548s0001, Cagra.2154s0003, Cagra.21582s0001, Cagra.21650s0002, Cagra.21659s0001,
Cagra.21675s0002, Cagra.2171s0002, Cagra.2171s0003, Cagra.2171s0005, Cagra.2171s0006, Cagra.2171s0014, Cagra.2171s0015, Cagra.2171s0016, Cagra.2172s0002, Cagra.2175s0004, Cagra.2175s0011, Cagra.2175s0014, Cagra.2175s0015, Cagra.2175s0017, Cagra.2175s0026, Cagra.2175s0027, Cagra.2175s0029, Cagra.2175s0033, Cagra.2175s0037, Cagra.2175s0042, Cagra.2178s0004, Cagra.2178s0008, Cagra.2178s0009, Cagra.2179s0003, Cagra.2179s0008,
Cagra.2179s0010, Cagra.2179s0016, Cagra.2179s0027, Cagra.2179s0030, Cagra.2179s0041, Cagra.2179s0046, Cagra.2179s0053, Cagra.2181s0004, Cagra.2181s0011, Cagra.21859s0001, Cagra.21883s0001, Cagra.21883s0004, Cagra.21883s0005, Cagra.2192s0009, Cagra.2192s0011, Cagra.2197s0003, Cagra.2197s0008, Cagra.2197s0009, Cagra.2197s0012, Cagra.2197s0013, Cagra.2197s0015, Cagra.2197s0027, Cagra.2197s0032, Cagra.2197s0040, Cagra.2197s0044,
Cagra.21986s0002, Cagra.21986s0004, Cagra.21986s0005, Cagra.21986s0010, Cagra.2213s0001, Cagra.2213s0003, Cagra.2213s0005, Cagra.2213s0007, Cagra.22303s0001, Cagra.2231s0002, Cagra.2231s0004, Cagra.2231s0008, Cagra.2231s0009, Cagra.2231s0016, Cagra.2231s0017, Cagra.2231s0018, Cagra.2233s0003, Cagra.2235s0004, Cagra.2235s0006, Cagra.2235s0007, Cagra.2235s0009, Cagra.2235s0020, Cagra.2235s0021, Cagra.2235s0026, Cagra.2235s0027,
Cagra.2235s0037, Cagra.2236s0003, Cagra.2236s0009, Cagra.2236s0017, Cagra.2236s0025, Cagra.2236s0027, Cagra.2236s0030, Cagra.2236s0034, Cagra.2236s0037, Cagra.2236s0038, Cagra.2236s0039, Cagra.2236s0040, Cagra.2238s0002, Cagra.2238s0003, Cagra.2238s0006, Cagra.2238s0007, Cagra.2238s0010, Cagra.2238s0013, Cagra.2238s0016, Cagra.2238s0028, Cagra.2238s0029, Cagra.2238s0031, Cagra.2238s0032, Cagra.2238s0034, Cagra.2238s0041,
Cagra.2238s0044, Cagra.2238s0047, Cagra.2238s0049, Cagra.2238s0061, Cagra.2238s0063, Cagra.2238s0065, Cagra.2238s0067, Cagra.2238s0068, Cagra.2238s0069, Cagra.2238s0076, Cagra.2238s0085, Cagra.2238s0091, Cagra.2238s0108, Cagra.2238s0109, Cagra.2240s0005, Cagra.2240s0009, Cagra.2240s0010, Cagra.2240s0016, Cagra.2240s0021, Cagra.2240s0022, Cagra.2240s0027, Cagra.2240s0031, Cagra.2240s0045, Cagra.2240s0047, Cagra.2243s0001,
Cagra.2248s0007, Cagra.2248s0018, Cagra.2248s0020, Cagra.2248s0026, Cagra.2252s0004, Cagra.2252s0007, Cagra.2252s0009, Cagra.2252s0019, Cagra.22543s0001, Cagra.2257s0001, Cagra.2261s0006, Cagra.22660s0001, Cagra.22666s0002, Cagra.22683s0001, Cagra.22732s0001, Cagra.2275s0001, Cagra.2281s0003, Cagra.2281s0018, Cagra.2281s0019, Cagra.2281s0034, Cagra.22821s0001, Cagra.22847s0003, Cagra.22847s0004, Cagra.22929s0002, Cagra.2295s0002,
Cagra.22987s0001, Cagra.23063s0001, Cagra.23063s0002, Cagra.2306s0008, Cagra.2306s0010, Cagra.2306s0022, Cagra.2306s0024, Cagra.2306s0028, Cagra.2306s0029, Cagra.2310s0001, Cagra.2310s0007, Cagra.2314s0002, Cagra.23157s0002, Cagra.2315s0002, Cagra.2315s0010, Cagra.2328s0001, Cagra.2328s0003, Cagra.2337s0006, Cagra.2337s0009, Cagra.2346s0010, Cagra.2346s0012, Cagra.2346s0013, Cagra.2346s0020, Cagra.2346s0023, Cagra.23502s0003,
Cagra.2350s0001, Cagra.2350s0002, Cagra.2350s0003, Cagra.2350s0006, Cagra.2350s0008, Cagra.2350s0009, Cagra.2350s0013, Cagra.2350s0014, Cagra.2350s0018, Cagra.2350s0020, Cagra.2350s0034, Cagra.2350s0039, Cagra.2350s0041, Cagra.2350s0044, Cagra.2350s0046, Cagra.2350s0047, Cagra.2350s0048, Cagra.2350s0049, Cagra.2350s0050, Cagra.2350s0053, Cagra.2350s0055, Cagra.2350s0056, Cagra.2350s0057, Cagra.2350s0068, Cagra.2350s0072,
Cagra.2350s0073, Cagra.2350s0076, Cagra.2350s0082, Cagra.2350s0085, Cagra.2350s0092, Cagra.2350s0098, Cagra.2350s0100, Cagra.2350s0105, Cagra.23565s0006, Cagra.23565s0007, Cagra.23565s0008, Cagra.2356s0002, Cagra.2369s0005, Cagra.2374s0011, Cagra.2374s0016, Cagra.2374s0023, Cagra.2374s0024, Cagra.2374s0027, Cagra.2374s0041, Cagra.2374s0050, Cagra.2374s0055, Cagra.2374s0057, Cagra.2374s0065, Cagra.2374s0068, Cagra.2374s0069,
Cagra.2374s0070, Cagra.23807s0001, Cagra.2381s0002, Cagra.2381s0008, Cagra.2381s0011, Cagra.23828s0001, Cagra.2383s0011, Cagra.2383s0012, Cagra.2387s0008, Cagra.23907s0004, Cagra.23907s0005, Cagra.23907s0008, Cagra.23907s0015, Cagra.23907s0017, Cagra.24049s0009, Cagra.2407s0003, Cagra.2418s0002, Cagra.2418s0009, Cagra.2418s0025, Cagra.2418s0026, Cagra.2418s0028, Cagra.2418s0029, Cagra.2420s0003, Cagra.2420s0014, Cagra.2420s0016,
Cagra.2428s0004, Cagra.2428s0008, Cagra.2428s0010, Cagra.24333s0001, Cagra.2438s0003, Cagra.2438s0004, Cagra.2438s0006, Cagra.2438s0007, Cagra.2438s0009, Cagra.2438s0017, Cagra.2438s0019, Cagra.2438s0033, Cagra.2438s0035, Cagra.2438s0038, Cagra.2438s0041, Cagra.24395s0004, Cagra.2440s0001, Cagra.2440s0006, Cagra.24489s0001, Cagra.2453s0012, Cagra.2453s0013, Cagra.24542s0001, Cagra.2455s0001, Cagra.2455s0004, Cagra.2455s0005

Regulon: Cagra.0487s0002 targets
